ABC transporters - Chenopodium quinoa (quinoa)
KEGG pathway cqi02010
Organism: Chenopodium quinoa (quinoa) (Eukaryotes > Plants > Eudicots > Goosefoot family)
Genes are placed on KEGG's reference pathway by orthology. The organism may not use every step.
Only part of this genome's gene assignments is listed here.
Class: Environmental Information Processing > Membrane transport

The ATP-binding cassette (ABC) transporters form one of the largest known protein families, and are widespread in bacteria, archaea, and eukaryotes. They couple ATP hydrolysis to active transport of a wide variety of substrates such as ions, sugars, lipids, sterols, peptides, proteins, and drugs. The structure of a prokaryotic ABC transporter usually consists of three components; typically two integral membrane proteins each having six transmembrane segments, two peripheral proteins that bind and hydrolyze ATP, and a periplasmic (or lipoprotein) substrate-binding protein. Many of the genes for the three components form operons as in fact observed in many bacterial and archaeal genomes. On the other hand, in a typical eukaryotic ABC transporter, the membrane spanning protein and the ATP-binding protein are fused, forming a multi-domain protein with the membrane-spanning domain (MSD) and the nucleotide-binding domain (NBD).

Genes:
* 110691516: ABC transporter A family member 1-like isoform X1 [K05643]
* 110707297: ABC transporter A family member 1-like isoform X1 [K05643]
* 110697119: ABC transporter B family member 28-like isoform X1 [K05657]
* 110729719: ABC transporter B family member 28-like isoform X1 [K05657]
* 110688941: ABC transporter B family member 19 [K05658; EC 7.6.2.2]
* 110689971: ABC transporter B family member 9-like [K05658; EC 7.6.2.2]
* 110690945: putative ABC transporter B family member 8 [K05658; EC 7.6.2.2]
* 110696646: ABC transporter B family member 6-like [K05658; EC 7.6.2.2]
* 110698484: ABC transporter B family member 11-like [K05658; EC 7.6.2.2]
* 110704402: ABC transporter B family member 15-like isoform X1 [K05658; EC 7.6.2.2]
* 110704406: ABC transporter B family member 15-like [K05658; EC 7.6.2.2]
* 110705066: ABC transporter B family member 11-like [K05658; EC 7.6.2.2]
* 110706009: ABC transporter B family member 6-like [K05658; EC 7.6.2.2]
* 110707705: putative ABC transporter B family member 8 [K05658; EC 7.6.2.2]
* 110711136: ABC transporter B family member 11-like [K05658; EC 7.6.2.2]
* 110713512: ABC transporter B family member 1 [K05658; EC 7.6.2.2]
* 110720578: ABC transporter B family member 13-like [K05658; EC 7.6.2.2]
* 110721128: ABC transporter B family member 13-like [K05658; EC 7.6.2.2]
* 110728813: ABC transporter B family member 9-like [K05658; EC 7.6.2.2]
* 110730158: ABC transporter B family member 2-like [K05658; EC 7.6.2.2]
* 110730412: ABC transporter B family member 19-like [K05658; EC 7.6.2.2]
* 110732566: ABC transporter B family member 2-like [K05658; EC 7.6.2.2]
* 110734178: ABC transporter B family member 11-like [K05658; EC 7.6.2.2]
* 110734736: ABC transporter B family member 1-like [K05658; EC 7.6.2.2]
* 110735247: LOW QUALITY PROTEIN: ABC transporter B family member 15-like [K05658; EC 7.6.2.2]
* 110735249: ABC transporter B family member 15-like [K05658; EC 7.6.2.2]
* 110735250: ABC transporter B family member 15-like [K05658; EC 7.6.2.2]
* 110716773: ABC transporter B family member 25, mitochondrial-like [K05662]
* 110717047: ABC transporter B family member 25, mitochondrial-like [K05662]
* 110693917: ABC transporter C family member 10-like [K05666]
* 110693920: ABC transporter C family member 10-like [K05666]
* 110693921: ABC transporter C family member 10-like [K05666]
* 110694370: ABC transporter C family member 10-like [K05666]
* 110698686: ABC transporter C family member 3-like [K05666]
* 110703276: ABC transporter C family member 3-like [K05666]
* 110722638: ABC transporter C family member 10-like [K05666]
* 110727888: LOW QUALITY PROTEIN: ABC transporter C family member 14-like [K05666]
* 110729522: ABC transporter C family member 10-like [K05666]
* 110729523: ABC transporter C family member 10-like [K05666]
* 110729524: ABC transporter C family member 10-like [K05666]
* 110739227: ABC transporter C family member 14-like [K05666]
* 110684981: ABC transporter C family member 13-like isoform X1 [K05674]
* 110739975: ABC transporter C family member 13-like [K05674]
* 110681663: ABC transporter G family member 11-like [K05681]
* 110681988: ABC transporter G family member 5-like [K05681]
* 110682235: ABC transporter G family member 11-like isoform X1 [K05681]
* 110684579: ABC transporter G family member 20-like [K05681]
* 110684709: LOW QUALITY PROTEIN: ABC transporter G family member 6-like [K05681]
* 110685977: ABC transporter G family member 21-like [K05681]
* 110686913: ABC transporter G family member 10-like [K05681]
* 110688862: ABC transporter G family member 22-like [K05681]
* 110689801: ABC transporter G family member 6-like [K05681]
* 110692403: ABC transporter G family member 11-like [K05681]
* 110693233: ABC transporter G family member 9-like [K05681]
* 110693897: ABC transporter G family member 8-like [K05681]
* 110694249: ABC transporter G family member 7-like [K05681]
* 110696058: ABC transporter G family member 15-like [K05681]
* 110699957: ABC transporter G family member 7-like [K05681]
* 110700972: ABC transporter G family member 23-like [K05681]
* 110706741: ABC transporter G family member 26-like [K05681]
* 110709181: ABC transporter G family member 11-like [K05681]
* 110710724: ABC transporter G family member 14-like [K05681]
* 110710994: ABC transporter G family member 26-like [K05681]
* 110713974: ABC transporter G family member 25-like [K05681]
* 110718108: ABC transporter G family member 11-like [K05681]
* 110718651: ABC transporter G family member 11-like [K05681]
* 110719325: ABC transporter G family member 14-like [K05681]
* 110720109: ABC transporter G family member 9-like [K05681]
* 110720243: ABC transporter G family member 21-like [K05681]
* 110729558: ABC transporter G family member 8-like [K05681]
* 110731679: ABC transporter G family member 25-like [K05681]
* 110735564: ABC transporter G family member 22-like [K05681]
* 110736247: ABC transporter G family member 12-like [K05681]
* 110736293: ABC transporter G family member 23-like [K05681]
* 110737752: ABC transporter G family member 10-like [K05681]
* 110739863: ABC transporter G family member 22-like [K05681]
* 110683453: ABC transporter G family member 31-like [K08711]
* 110684035: ABC transporter G family member 31-like [K08711]
* 110695783: ABC transporter G family member 39-like [K08711]
* 110698721: pleiotropic drug resistance protein 1-like [K08711]
* 110703309: pleiotropic drug resistance protein 1-like [K08711]
* 110707852: ABC transporter G family member 32-like isoform X1 [K08711]
* 110712142: ABC transporter G family member 32-like isoform X1 [K08711]
* 110712155: pleiotropic drug resistance protein 1-like [K08711]
* 110713890: ABC transporter G family member 34-like isoform X1 [K08711]
* 110715592: ABC transporter G family member 35-like [K08711]
* 110723114: ABC transporter G family member 32-like isoform X1 [K08711]
* 110723123: pleiotropic drug resistance protein 1-like [K08711]
* 110725241: ABC transporter G family member 34-like isoform X1 [K08711]
* 110729100: ABC transporter G family member 32-like isoform X1 [K08711]
* 110729170: ABC transporter G family member 38-like [K08711]
* 110729353: ABC transporter G family member 39-like [K08711]
* 110729861: ABC transporter G family member 35-like [K08711]
* 110736558: pleiotropic drug resistance protein 3-like [K08711]
* 110691547: ABC transporter D family member 1-like [K25819; EC 7.6.2.4]
* 110707327: ABC transporter D family member 1-like [K25819; EC 7.6.2.4]
